Organism: Bacillus timonensis. Proteins placed by automatic annotation (unreviewed entries).

Sub-pathway: 3-deoxy-D-manno-octulosonate from D-ribulose 5-phosphate
Step 2 of 3: 3-deoxy-8-phosphooctulonate synthase (EC 2.5.1.55). Genes: kdsA (E1I69_16615, A0A4S3PNA1)
  D-arabinose 5-phosphate + phosphoenolpyruvate + H2O = 3-deoxy-alpha-D-manno-2-octulosonate-8-phosphate + phosphate [RHEA:14053]

Pathway: 3-deoxy-D-manno-octulosonate biosynthesis (carbohydrate biosynthesis) in Bacillus timonensis.
